Xanthomonas arboricola pv. pruni Xcp1
=====================================

Carbohydrate-active enzymes of this genome, by CAZy family (locus or protein name [GenBank protein]).
Taxonomy ID: 69929
Lineage: cellular organisms; Bacteria; Pseudomonadati; Pseudomonadota; Gammaproteobacteria; Lysobacterales; Lysobacteraceae; Xanthomonas; Xanthomonas arboricola
Glycoside Hydrolases (GH) in 101 proteins; GlycosylTransferases (GT) in 47 proteins; Polysaccharide Lyases (PL) in 6 proteins; Carbohydrate Esterases (CE) in 7 proteins; Carbohydrate-Binding Modules (CBM) in 15 proteins

GH1
  L1B16_07565 [UJY95909.1]
GH2
  L1B16_04045 [UJY95301.2]
  L1B16_09940 [UJY96320.1]
  L1B16_14495 [UJY93243.1]
  L1B16_05425 [UJY95540.1]
  L1B16_17495 [UJY93774.1]
GH3
  L1B16_17625 (NagZ) [UJY93797.1]
  L1B16_00955 [UJY94758.1]
  L1B16_09880 [UJY96594.1]
  L1B16_18280 [UJY93920.1]
  L1B16_16570 [UJY93613.1]
  L1B16_08395 [UJY96055.1]
  L1B16_04050 [UJY95302.1]
GH4
  L1B16_04075 [UJY95307.1]
GH5
  L1B16_12390 [UJY92880.1]
  L1B16_00940 [UJY94755.1]
  L1B16_10735 [UJY96603.1]
  L1B16_10730 [UJY96463.1]
  L1B16_10740 [UJY96464.1]
GH5+CBM2
  L1B16_14040 [UJY93165.1]
GH9
  L1B16_19500 [UJY94127.1]
GH10
  L1B16_09935 [UJY96596.1]
  L1B16_09950 [UJY96322.1]
GH12
  L1B16_06445 [UJY96549.1]
GH13
  L1B16_12840 (TreY) [UJY92953.1]
  L1B16_14890 [UJY96662.1]
  L1B16_19110 [UJY94063.1]
  L1B16_11285 (TreS) [UJY92679.1]
  L1B16_06310 [UJY95688.1]
GH15
  L1B16_04765 [UJY95426.1]
  L1B16_09325 [UJY96222.1]
GH16
  L1B16_17170 [UJY93717.1]
GH18
  L1B16_04035 [UJY95299.1]
GH19
  L1B16_07840 [UJY95954.1]
GH20
  L1B16_04040 [UJY95300.1]
GH23
  L1B16_19835 [UJY94192.1]
  L1B16_14550 [UJY93253.1]
GH23+CBM50
  L1B16_18575 [UJY93973.1]
  L1B16_16095 [UJY93531.1]
GH28
  L1B16_14270 [UJY93207.1]
  L1B16_20110 [UJY94242.1]
GH29
  L1B16_04030 [UJY95298.1]
  L1B16_17485 [UJY96683.1]
GH30
  L1B16_16520 [UJY93604.1]
GH31
  L1B16_01050 [UJY94775.2]
GH33
  L1B16_04165 [UJY95320.1]
GH35
  L1B16_19395 [UJY94108.1]
  L1B16_01055 [UJY94776.1]
  L1B16_04060 [UJY95304.1]
  L1B16_04090 [UJY95310.1]
GH37
  L1B16_14000 (TreA) [UJY93159.1]
GH39
  L1B16_09230 [UJY96205.2]
GH43
  L1B16_09970 [UJY96326.1]
  L1B16_19430 [UJY94114.1]
GH43+CBM91
  L1B16_17110 [UJY96680.1]
  L1B16_09670 [UJY96279.1]
  L1B16_09875 [UJY96311.1]
  L1B16_11360 [UJY92690.1]
GH51
  L1B16_17190 [UJY93721.1]
GH53
  L1B16_17500 [UJY93775.1]
  L1B16_13735 [UJY93114.1]
GH67
  L1B16_09860 [UJY96592.1]
GH73
  L1B16_21840 (FlgJ) [UJY94538.1]
GH74
  L1B16_01065 [UJY94778.1]
GH77
  L1B16_12835 (MalQ) [UJY92952.1]
GH84
  L1B16_08690 [UJY96107.1]
GH89
  L1B16_14500 [UJY93244.1]
GH92
  L1B16_10465 [UJY96412.1]
  L1B16_04085 [UJY95309.1]
  L1B16_16535 [UJY93607.1]
  L1B16_06205 [UJY95669.1]
GH94
  L1B16_09725 [UJY96587.1]
GH95
  L1B16_01045 [UJY94774.1]
GH97
  L1B16_19095 [UJY94060.2]
  L1B16_05430 [UJY95541.1]
GH103
  L1B16_22015 [UJY94566.1]
  L1B16_10155 [UJY96356.1]
  L1B16_14275 (MltB) [UJY93208.1]
GH108
  L1B16_01900 [UJY94921.1]
GH113
  L1B16_06545 [UJY95725.1]
GH121
  L1B16_19425 [UJY96708.1]
GH125
  L1B16_04080 [UJY95308.1]
GH144
  L1B16_20405 [UJY94296.1]
GH146
  L1B16_19460 [UJY94119.1]
  L1B16_19450 [UJY94118.1]
GH186
  L1B16_10090 [UJY96597.1]
GHnc
  L1B16_18965 [UJY96694.1]
  L1B16_05045 [UJY95475.1]
  L1B16_13265 [UJY93030.1]
  L1B16_19010 [UJY96697.1]
  L1B16_16285 (MltG) [UJY93566.1]
GHnc+GH13
  L1B16_11280 [UJY92678.1]
GT1
  L1B16_19260 [UJY94087.1]
  L1B16_08655 [UJY96101.1]
GT2
  L1B16_01460 [UJY94848.1]
  L1B16_19250 [UJY94085.1]
  L1B16_16225 [UJY93554.1]
  L1B16_06555 [UJY95727.1]
  L1B16_08080 [UJY95997.1]
  L1B16_06565 [UJY95729.1]
  L1B16_00720 (PgaC) [UJY94719.1]
  L1B16_03905 [UJY96513.1]
  L1B16_14060 (MdoH) [UJY93168.1]
  L1B16_07460 [UJY95890.1]
  L1B16_08595 [UJY96089.1]
GT2+GT2
  L1B16_00050 [UJY94598.1]
GT2+GTnc
  L1B16_04275 [UJY95341.1]
GT4
  L1B16_19195 [UJY94076.1]
  L1B16_15965 [UJY93514.1]
  L1B16_06195 [UJY95667.1]
  L1B16_01425 [UJY94841.1]
  L1B16_06900 [UJY95794.2]
  L1B16_01430 [UJY94842.1]
GT5
  L1B16_12820 (GlgA) [UJY92949.1]
GT9
  L1B16_16135 [UJY93538.1]
GT19
  L1B16_18065 (LpxB) [UJY93880.1]
GT20
  L1B16_04770 (OtsA) [UJY95427.1]
GT25
  L1B16_11610 [UJY92738.1]
GT26
  L1B16_19220 [UJY94081.1]
GT28
  L1B16_14795 (MurG) [UJY93297.1]
GT30
  L1B16_06180 (WaaA) [UJY95664.1]
GT32
  L1B16_19525 [UJY94132.1]
GT41
  L1B16_15500 [UJY93431.1]
GT51
  L1B16_16385 (PbpC) [UJY93581.1]
  L1B16_04270 (MrcB) [UJY95340.1]
  L1B16_03910 (MtgA) [UJY95277.1]
  L1B16_05765 [UJY96535.1]
GT70
  L1B16_19210 [UJY94079.1]
GT84+GH189+GH94
  L1B16_10795 [UJY96605.2]
GT94
  L1B16_19200 [UJY94077.1]
GT119
  L1B16_14790 (FtsW) [UJY93296.1]
  L1B16_14265 (RodA) [UJY93206.1]
GT121
  L1B16_08085 [UJY95998.1]
  L1B16_06190 [UJY95666.1]
GT138
  L1B16_06400 [UJY95701.1]
GTnc
  L1B16_21415 [UJY94467.1]
  L1B16_14625 [UJY93267.1]
  L1B16_06590 [UJY95734.1]
PL1
  L1B16_20125 [UJY94243.1]
  L1B16_03695 [UJY95240.1]
PL3
  L1B16_13155 [UJY93011.1]
PL4
  L1B16_06435 [UJY95708.1]
PL6
  L1B16_16600 [UJY93618.1]
PL17
  L1B16_16595 [UJY93617.1]
CE4
  L1B16_12045 (PuuE) [UJY92818.1]
CE4+GH153
  L1B16_00715 (PgaB) [UJY94718.1]
CE9
  L1B16_14530 (NagA) [UJY93249.1]
CE11
  L1B16_14825 (LpxC) [UJY93303.1]
CE12
  L1B16_11385 [UJY92695.1]
CE20
  L1B16_01060 [UJY94777.1]
  L1B16_09865 [UJY96593.1]
CBM48+GH13
  L1B16_04885 (GlgX) [UJY95447.1]
  L1B16_12825 [UJY92950.1]
  L1B16_12830 (TreZ) [UJY92951.1]
  L1B16_11290 (GlgB) [UJY96611.1]
  L1B16_12850 (GlgX) [UJY92955.1]
CBM50
  L1B16_08110 [UJY96003.1]
  L1B16_01280 [UJY94815.1]
  L1B16_08275 [UJY96033.1]